Mevalonate pathway in Aspergillus oryzae
Subsystem of Aory_draft (panAsp-GEM), a genome-scale metabolic model of Aspergillus oryzae. It holds 26 reactions and 18 genes.

reaction | equation | compartment | EC | gene rule | PMID
r1460: Acylglycerol lipase | H2O + 1-monoglycerides => 0.272 palmitate + 0.0051 hexadecenoate + 0.0304 stearate + 0.1534 oleic acid + 0.5573 linoleate + 0.0404 octadecatrienoic acid + glycerol | cytosol | 3.1.1.23 | - | -
r1462: Acylglycerol lipase | H2O + 1-monoglycerides => free fatty acids + glycerol | cytosol | 3.1.1.23 | - | -
r1463: Acetyl-CoA-acetyltransferase | 2 acetyl-CoA <=> acetoacetyl-CoA + CoA | mitochondrion | 2.3.1.9 | AO090102000172 | -
r1464: Acetyl-CoA-acetyltransferase | 2 acetyl-CoA <=> acetoacetyl-CoA + CoA | compartment p | 2.3.1.9 | AO090038000262 | -
r1468: HMG-CoA reductase | CoA + (R)-mevalonate + 2 NADP(+) <=> (S)-3-hydroxy-3-methylglutaryl-CoA + 2 NADPH | cytosol | 1.1.1.34 | AO090005000086 | -
r1466: Hydroxymethylglutaryl-CoA synthase | CoA + (S)-3-hydroxy-3-methylglutaryl-CoA <=> acetoacetyl-CoA + acetyl-CoA | cytosol | 2.3.3.10 | AO090026000714 | -
r1465: Acetyl-CoA-acetyltransferase | 2 acetyl-CoA <=> acetoacetyl-CoA + CoA | cytosol | 2.3.1.9 | AO090023000082 | -
r1467: Hydroxymethylglutaryl-CoA synthase | CoA + (S)-3-hydroxy-3-methylglutaryl-CoA <=> acetoacetyl-CoA + acetyl-CoA | cytosol | 2.3.3.10 | AO090026000714 | -
r1469: HMG-CoA reductase | CoA + (R)-mevalonate + 2 NADP(+) <=> (S)-3-hydroxy-3-methylglutaryl-CoA + 2 NADPH | cytosol | 1.1.1.34 | AO090005000086 | -
r1470: Mevalonate kinase | ATP + (R)-mevalonate => ADP + (R)-5-phosphomevalonate | cytosol | 2.7.1.36 | AO090023000264 | -
r1471: Phosphomevalonate kinase | ATP + (R)-5-phosphomevalonate => ADP + (R)-5-diphosphomevalonate | cytosol | 2.7.4.2 | AO090026000284 | -
r1472: Diphosphomevalonate decarboxylase | ATP + (R)-5-diphosphomevalonate => ADP + CO2 + isopentenyl diphosphate + phosphate | cytosol | 4.1.1.33 | AO090103000149 | -
r1473: Isopentenyl-diphosphate delta-isomerase | isopentenyl diphosphate <=> dimethylallyl diphosphate | cytosol | 5.3.3.2 | AO090003000205 | -
r1474: Isopentenyl-diphosphate delta-isomerase | isopentenyl diphosphate <=> dimethylallyl diphosphate | cytosol | 5.3.3.2 | AO090003000205 | -
r1475: Farnesyl-pyrophosphate synthetase | dimethylallyl diphosphate + isopentenyl diphosphate => geranyl diphosphate + diphosphate | cytosol | 2.5.1.1 | AO090001000642 | -
r1476: Farnesyl-pyrophosphate synthetase | geranyl diphosphate + isopentenyl diphosphate => 2-trans,6-trans-farnesyl diphosphate + diphosphate | cytosol | 2.5.1.10 | AO090001000642 | -
r1477: Geranylgeranylpyrophosphate synthetase | 2-trans,6-trans-farnesyl diphosphate + isopentenyl diphosphate => geranylgeranyl diphosphate + diphosphate | cytosol | 2.5.1.29 | AO090001000259 | -
r1478: Geranylgeranylpyrophosphate synthetase | 2-trans,6-trans-farnesyl diphosphate + isopentenyl diphosphate => geranylgeranyl diphosphate + diphosphate | cytosol | 2.5.1.29 | AO090113000054 | -
r1479: Geranylgeranylpyrophosphate synthetase | 2-trans,6-trans-farnesyl diphosphate + isopentenyl diphosphate => geranylgeranyl diphosphate + diphosphate | cytosol | 2.5.1.29 | AO090012000890 | -
r1480: Geranylgeranylpyrophosphate synthetase | 2-trans,6-trans-farnesyl diphosphate + isopentenyl diphosphate => geranylgeranyl diphosphate + diphosphate | cytosol | 2.5.1.29 | AO090011000272 | -
r1481: Geranylgeranylpyrophosphate synthetase | 2-trans,6-trans-farnesyl diphosphate + isopentenyl diphosphate => geranylgeranyl diphosphate + diphosphate | cytosol | 2.5.1.29 | AO090012000890 | -
r1482: Geranylgeranylpyrophosphate synthetase | 2-trans,6-trans-farnesyl diphosphate + isopentenyl diphosphate => geranylgeranyl diphosphate + diphosphate | cytosol | 2.5.1.29 | AO090012000890 | -
r1483: Geranylgeranylpyrophosphate synthetase | 2-trans,6-trans-farnesyl diphosphate + isopentenyl diphosphate => geranylgeranyl diphosphate + diphosphate | cytosol | 2.5.1.29 | AO090010000722 | -
r1484: Geranylgeranylpyrophosphate synthetase | 2-trans,6-trans-farnesyl diphosphate + isopentenyl diphosphate => geranylgeranyl diphosphate + diphosphate | cytosol | 2.5.1.29 | AO090001000459 | -
r1485: Geranylgeranylpyrophosphate synthetase | 2-trans,6-trans-farnesyl diphosphate + isopentenyl diphosphate => geranylgeranyl diphosphate + diphosphate | cytosol | 2.5.1.29 | AO090001000268 | -
r1486: Di-trans,poly-cis-decaprenylcistransferase | 2-trans,6-trans-farnesyl diphosphate + isopentenyl diphosphate => diphosphate + 2-cis,6-trans,10-trans-geranylgeranyl diphosphate | cytosol | 2.5.1.31 | AO090009000269 | -